A KEGG organism pathway
Organism: Pseudomonas umsongensis (Prokaryotes > Bacteria > other Gammaproteobacteria > Pseudomonas)
Projected from a reference pathway through KEGG orthologs, so not all of it need apply to this organism.
Only part of this genome's gene assignments is listed here.

## Reactions
- 2,3-Dihydroxybenzoate => Enterochelin. 6 ATP + 3 2,3-Dihydroxybenzoate + 3 L-Serine <=> Enterochelin + 6 AMP + 6 Diphosphate (R07644, EC 6.3.2.14). Catalysed by enterobactin synthetase component D / holo-[acyl-carrier protein] synthase: HGP31_24520.
- Isochorismate => Salicylate. Isochorismate <=> Salicylate + Pyruvate (R06602, EC 4.2.99.21). Catalysed by isochorismate pyruvate lyase: HGP31_19780.

The pathway described above: Biosynthesis of siderophore group nonribosomal peptides - Pseudomonas umsongensis
KEGG pathway pum01053
Class: Metabolism > Metabolism of terpenoids and polyketides
